MapMan bin: Chromatin organisation > nucleosome remodeling > other chromatin remodeling activities > Rad54-like group
Species: Amborella trichopoda
Database: MapMan bin assignment (PLAZA 5.0)
Identifier: 12.4.8.1
Parent bin: Chromatin organisation > nucleosome remodeling > other chromatin remodeling activities
Child terms with annotated genes: Chromatin organisation > nucleosome remodeling > other chromatin remodeling activities > Rad54-like group > chromatin remodeling factor (RAD54) (1); Chromatin organisation > nucleosome remodeling > other chromatin remodeling activities > Rad54-like group > chromatin remodeling factor (ATRX) (1)

Chromatin organisation > nucleosome remodeling > other chromatin remodeling activities > Rad54-like group > chromatin remodeling factor (RAD54) (1):
ATR0100G059

Chromatin organisation > nucleosome remodeling > other chromatin remodeling activities > Rad54-like group > chromatin remodeling factor (ATRX) (1):
ATR0787G043
